Organism: Homo sapiens
Evidence: text mining, prediction, high-throughput screens or automatic expansion of pathway diagrams; not curated as such by hand

Text-mined or predicted regulation:
- Transcription factors without a cited paper, each regulates transcription of [this gene product]: CEBPA, CTCF, E2F4, EGR1, ETS1, FOS, FOXA1, GATA3, HNF4A, MITF, PRDM14, RUNX1, SPI1, STAT1, TAL1, TFAP2C [PAZAR, DoRothEA confidence D]; EOMES, LEF1, NANOG, ZNF274, ZNF750 [ReMap, DoRothEA confidence D]; REST, USF1 [ENCODE-proximal]

Target: SLC25A13
Identifier: Q9UJS0
Protein name: Electrogenic aspartate/glutamate antiporter SLC25A13, mitochondrial